Proline degradation in Thermocrinis albus DSM 14484

Genome GCF_000025605.1 (Aquificota); 1 of 2 orthologous groups present.

- AdhE, Succinate-semialdehyde dehydrogenase (COG1012; EC 1.2.1.16): THAL_RS05205 (WP_012992059.1, 477 aa)
Not found in this genome: PutA (COG0506)
